Organism: Sequoiadendron giganteum
Source: MapMan bin assignment (PLAZA 5.0)

Genes assigned to this bin (1):
- SEGI_08368

MapMan bin: Chromatin organisation > DNA methylation > RNA-directed DNA methylation (RdDM) pathway > RNA polymerase-V auxiliary factor (KTF1/SPT5L)
Identifier: 12.5.1.5
Parent bin: Chromatin organisation > DNA methylation > RNA-directed DNA methylation (RdDM) pathway
